Organism: Cariama cristata. Proteins placed by automatic annotation (unreviewed entries).

Member. Genes: N322_02150 (A0A091LSQ9)
  1D-myo-inositol 1,3,4-trisphosphate + H2O = 1D-myo-inositol 1,3-bisphosphate + phosphate [RHEA:43392]
  1D-myo-inositol 3,4-bisphosphate + H2O = 1D-myo-inositol 3-phosphate + phosphate [RHEA:43388]

Pathway: phosphatidylinositol signaling pathway (signal transduction) in Cariama cristata.
